5-phospho-alpha-D-ribose 1-diphosphate biosynthesis in Staphylococcus saccharolyticus

Class: Metabolic intermediate biosynthesis. Proteins placed by automatic annotation (unreviewed entries).

Sub-pathway: 5-phospho-alpha-D-ribose 1-diphosphate from D-ribose 5-phosphate (route I)
Step 1 of 1: ribose-phosphate diphosphokinase (EC 2.7.6.1). Genes: prs (NCTC11807_02540, A0A380HAK1)
  D-ribose 5-phosphate + ATP = 5-phospho-alpha-D-ribose 1-diphosphate + AMP + H(+) [RHEA:15609]

Not placed at a step:
Member: phosphopentomutase (EC 5.4.2.7). Genes: drm (NCTC11807_00062, A0A380GW66), deoB (NCTC11807_00936, A0A380H2R7)
  alpha-D-ribose 1-phosphate = D-ribose 5-phosphate [RHEA:18793]
  2-deoxy-alpha-D-ribose 1-phosphate = 2-deoxy-D-ribose 5-phosphate [RHEA:27658]
